Nemacystus decipiens Onna-1 (Nemde1)
====================================

Carbohydrate-active enzymes of this genome, by CAZy family (JGI protein ids).
Taxonomy ID: 2185085
Lineage: cellular organisms; Eukaryota; Sar; Stramenopiles; Ochrophyta; PX clade; Phaeophyceae; Ectocarpales; Chordariaceae; Nemacystus
PMID: 30872679
Glycoside Hydrolases (GH) in 86 proteins; GlycosylTransferases (GT) in 213 proteins; Polysaccharide Lyases (PL) in 21 proteins; Carbohydrate Esterases (CE) in 13 proteins; Auxiliary Activitys (AA) in 47 proteins; Carbohydrate-Binding Modules (CBM) in 61 proteins

GH1
  12331
  12332
  15808
  9296
GH2
  9102
  1726
GH3
  5621
  3836
GH5
  12788
  12787
  4473
  4472
GH10
  12338
GH16
  13450
  6137
  4426
  13449
  4427
  16195
GH16+CBM6+CBM6
  12733
GH16+GH16+GH16
  14944
GH17
  15399
GH23
  3138
  3900
GH30
  8170
GH31
  8342
GH36
  15755
  12732
GH37
  12300
GH38
  6592
GH47
  1195
  1635
  7220
  10481
  13027
  6760
GH63
  4457
  4454
  4456
  4455
  1065
GH81
  7178
  12269
GH81+CBM6
  15204
  15203
  15202
GH81+CBM6+CBM6
  6896
  4503
GH85
  6805
  6806
GH88
  5019
  5018
  12728
  5016
  15722
  12727
GH88+GH88
  5017
GH95
  13959
GH103
  3691
GH114
  9767
  2380
  15466
  8993
  9766
  8992
  10529
GH114+GH114
  1405
  15076
GH128
  299
  13957
GH161
  11901
GHnc
  10289
  8704
  10436
  10263
  4050
  10288
  7258
  10264
  14471
  3937
GT1
  8216
  3022
  7857
  6852
  1620
  5772
  16437
GT2
  2336
  5915
  8458
  4569
  16638
  3148
  3726
  2597
  944
  15930
  3403
  5914
  3748
  2598
  4568
  7380
GT4
  12278
  6587
  15635
  8328
  5014
  12326
  6538
  3423
  4123
  16749
  1870
  12327
  5013
  9479
  2885
  14527
  3740
  7699
GT7
  486
GT8
  15893
  1623
  10345
  11030
  5499
  11052
  14778
  8384
GT9+GT2+GT4
  4094
GT10
  14553
GT13
  15472
  10866
  15471
  10865
GT14
  8039
  5347
  15294
  8038
  16327
  15344
  15345
  16188
GT19
  3707
GT20
  11920
  11261
  13461
  1996
  11260
  1997
  1998
  14405
GT22
  11100
  6853
  13967
GT23
  5545
  5546
  15292
  14075
  11145
  11713
  5547
GT24
  9931
  9932
GT28
  5680
  2896
  17026
GT30
  16748
GT31
  518
  7232
  16512
  16213
  7772
  7777
  7794
  9613
GT31+GT31
  7793
GT32
  383
GT33
  16571
GT34
  5574
GT41
  2895
  3501
  7359
  4340
  4341
  13000
  7796
  5557
  10159
  11566
  1161
  6872
  11565
GT41+GT4
  16001
  16000
GT41+GTnc
  7795
GT47
  12599
  11070
  11073
  14160
  11072
  1457
  14165
  11069
  14161
  9273
  8424
  8423
  12630
  9275
GT48
  7180
  10488
  1418
GT49
  4223
  7526
  13940
  13941
GT57
  12324
  12684
  12685
GT58
  9027
GT59
  9658
GT60
  1223
  10827
  12090
  768
GT61
  9297
GT64
  9478
  1709
GT66
  7986
  7987
GT74+GT2
  6923
GT75
  2869
GT76
  260
GT77
  1209
  698
  96
  15093
  12550
  12551
GT105
  13532
  5235
  13531
GT117
  10814
  10815
GT119
  16775
GT119+GT28
  3457
GTnc
  15853
  5588
  8619
  12304
  368
  11832
  670
  4875
  15237
  13093
  16137
  3090
  288
  11704
  11076
  13106
  16663
  4689
  4874
  12109
  517
  5589
  11074
  7656
  12303
  15241
  1218
  10802
  7980
  13107
  16397
  13030
  2922
  12598
GTnc+AA15+CBM1
  11564
GTnc+GT4
  3182
PL41
  5324
  5323
  2235
  13188
  11099
  11136
  16862
  7825
  16241
  10663
  11137
  13197
  13333
PL41+CBM32
  469
  7544
  7245
PL41+CBM32+AA15+CBM1
  14931
PL41+CBM32+CBM32
  1377
  1180
PL41+CBM32+CBM32+PL41+CBM32+CBM32
  307
PL41+PL41
  327
CE4
  7201
CE11
  3454
CE18
  9184
  12423
  169
  9185
  9963
  9183
  168
  13944
CEnc
  14707
  2249
  15970
AA1
  3230
  3623
AA2
  8225
  15724
  15682
  2719
  12442
AA3
  849
  16802
  4128
  12220
  4091
  3615
  12208
AA6
  5247
AA12
  3234
AA15
  8397
  11396
  14233
  12806
  11395
  15259
  11394
AA15+AA15
  8394
  8395
AA15+CBM1
  9171
  8939
  4525
  333
  13457
  11045
AA15+CBM1+AA15+CBM1+AA15
  8827
AA15+CBM1+CBM1
  17048
  13478
  14424
  158
AA15+CBM1+CBM1+AA15+CBM1+CBM1
  640
AA15+CBM32
  12150
AAnc
  16334
  639
  16333
  9244
  11393
  638
  6131
CBM1
  14177
  329
  11046
  8839
  2755
  16581
  5866
CBM1+CBM1
  334
  331
  330
CBM1+GH6
  137
  138
  141
  140
CBM6+CBM6+CBM6
  2642
CBM20+GT20
  14963
CBM32
  14936
  16861
  14937
  54
  15437
  14935
CBM32+CBM32
  9151
  14328
CBM38
  6563
CBM47
  16289
  7927
  601
CBM48
  2437
CBM50
  15278
  3606
CBM50+CBM50
  3831
CBMnc+GHnc
  15795